Organism: Catagonus wagneri. Proteins placed by automatic annotation (unreviewed entries).

Sub-pathway: FMN from riboflavin (ATP route)
Step 1 of 1: riboflavin kinase (EC 2.7.1.26). Genes: RFK (A0A8C3WEV1)
  riboflavin + ATP = FMN + ADP + H(+) [RHEA:14357]

Pathway: FMN biosynthesis (cofactor biosynthesis) in Catagonus wagneri.
